# alpha-Linolenic acid metabolism - Argiope bruennichi (wasp spider)
KEGG pathway abru00592
Organism: Argiope bruennichi (wasp spider) (Eukaryotes > Animals > other Arthropods > Chelicerates)
Genes are placed on KEGG's reference pathway by orthology. The organism may not use every step.
Class: Metabolism > Lipid metabolism

Reactions:
- OPC8-CoA => trans-2-Enoyl-OPC8-CoA. OPC8-CoA + FAD <=> trans-2-Enoyl-OPC8-CoA + FADH2 (R07888, EC 1.3.3.6). Catalysed by acyl-CoA oxidase: 129965968, 129966161, ACOX1 (129976332), 129965728.
- OPC6-CoA => trans-2-Enoyl-OPC6-CoA. OPC6-CoA + FAD <=> trans-2-Enoyl-OPC6-CoA + FADH2 (R07892, EC 1.3.3.6). Catalysed by acyl-CoA oxidase: 129965968, 129966161, ACOX1, 129965728.
- OPC4-CoA => trans-2-Enoyl-OPC4-CoA. OPC4-CoA + FAD <=> trans-2-Enoyl-OPC4-CoA + FADH2 (R07896, EC 1.3.3.6). Catalysed by acyl-CoA oxidase: 129965968, 129966161, ACOX1, 129965728.
- Phosphatidylcholine => (9Z,12Z,15Z)-Octadecatrienoic acid. Phosphatidylcholine + H2O <=> 1-Acyl-sn-glycero-3-phosphocholine + (9Z,12Z,15Z)-Octadecatrienoic acid (R07859, EC 3.1.1.4). Catalysed by secretory phospholipase A2: 129966752, 129984238, 129957525, 129969297, 129971126, 129991778, 129960889, 129963233, 129963234, 129963598, 129963626; cytosolic phospholipase A2: 129964141; calcium-independent phospholipase A2: iPLA2-VIA (129975169).
